Protein processing in endoplasmic reticulum - Halolamina sp. CBA1230
KEGG pathway haln04141
Organism: Halolamina sp. CBA1230 (Prokaryotes > Archaea > Methanobacteriota > Halolamina)
Derived from the reference map by orthology, which does not show that the pathway is active here.
Only part of this genome's gene assignments is listed here.
Class: Genetic Information Processing > Folding, sorting and degradation

Genes:
  B4589_005295: CDC48 family AAA ATPase [K13525]
  B4589_011100: CDC48 family AAA ATPase [K13525]
  B4589_008270: Hsp20/alpha crystallin family protein [K13993]
  B4589_008695: Hsp20/alpha crystallin family protein [K13993]
  B4589_013705: Hsp20/alpha crystallin family protein [K13993]
